AGORA2 Pseudomonas massiliensis DSM 29075: NAD metabolism
Organism: Pseudomonas massiliensis DSM 29075
18 reactions and 21 genes.
Reactions are grouped by the subsystem they have in other AGORA2 strains.

reaction | equation | compartment | EC | gene rule | PMID
ASPO1: L-aspartate oxidase | L-aspartate + H2O + O2 => Hydrogen peroxide + Ammonium + Oxaloacetate | cytoplasm | 1.4.3.16 | BN1188_RS13690 | -
ASPO5: L-aspartate oxidase | L-aspartate + Fumarate => H+ + Iminoaspartate + Succinate | cytoplasm | 1.4.3.16 | - | -
QULNS: quinolinate synthase | Dihydroxyacetone phosphate + Iminoaspartate => 2 H2O + phosphate + quinolinate(2-) | cytoplasm | 4.1.99.- | BN1188_RS08945 | -
NNDPR: Nicotinate-Nucleotide Diphosphorylase (Carboxylating) | 2 H+ + 5-Phospho-alpha-D-ribose 1-diphosphate + quinolinate(2-) => CO2 + Nicotinate D-ribonucleotide + Diphosphate | cytoplasm | 2.4.2.19 | BN1188_RS12010 | -
NNATr: Nicotinate-Nucleotide Adenylyltransferase | ATP + H+ + Nicotinate D-ribonucleotide => Deamino-NAD+ + Diphosphate | cytoplasm | 2.7.7.1, 2.7.7.18 | BN1188_RS11245 | -
NADS1: NAD synthase (nh3) | ATP + Deamino-NAD+ + Ammonium => AMP + H+ + NAD+ + Diphosphate | cytoplasm | 6.3.1.5, 6.3.5.1 | BN1188_RS13745 | -
NNDMBRT: Nicotinate-nucleotide dimethylbenzimidazole phosphoribosyltransferase | 5,6-Dimethylbenzimidazole + Nicotinate D-ribonucleotide => N1-(5-Phospho-alpha-D-ribosyl)-5,6-dimethylbenzimidazole + H+ + Nicotinate | cytoplasm | 2.4.2.21 | BN1188_RS16070 | -
NAMNPP: nicotinic acid mononucleotide pyrophosphorylase | ATP + H2O + Nicotinate + 5-Phospho-alpha-D-ribose 1-diphosphate => ADP + Nicotinate D-ribonucleotide + phosphate + Diphosphate | cytoplasm | 6.3.4.21 | BN1188_RS03850 | -
NT5C: Nicotinate D-Ribonucleotide Phosphohydrolase | H2O + Nicotinate D-ribonucleotide => Nicotinate D-ribonucleoside + phosphate | cytoplasm | 3.1.3.-, 3.1.3.5 | BN1188_RS17180 or BN1188_RS00980 or BN1188_RS20590 or BN1188_RS09270 or BN1188_RS04855 | -
r0527: Nicotinamide-D-Ribonucleotide Amidohydrolase | H2O + NMN <=> Ammonium + Nicotinate D-ribonucleotide | cytoplasm | 3.5.1.42 | BN1188_RS17520 or BN1188_RS09235 | -
NAPRT: NAPRTase | H+ + Nicotinate + 5-Phospho-alpha-D-ribose 1-diphosphate => Nicotinate D-ribonucleotide + Diphosphate | cytoplasm | 2.4.2.11 | BN1188_RS03850 | -
ASPO6: L-aspartate oxidase | L-aspartate + O2 => Hydrogen peroxide + H+ + Iminoaspartate | cytoplasm | 1.4.3.16 | BN1188_RS13690 | -
NADDP: NAD diphosphatase | H2O + NAD+ => AMP + 2 H+ + NMN | cytoplasm | 3.6.1.22, 3.6.1.9 | BN1188_RS06255 | -
NMNAT: nicotinamide-nucleotide adenylyltransferase | ATP + H+ + NMN => NAD+ + Diphosphate | cytoplasm | 2.7.7.1, 2.7.7.18 | BN1188_RS11245 | -
NMNPH: NMN phosphatase | ADP + H+ + NMN => ATP + N-Ribosylnicotinamide | cytoplasm | 3.1.3.2 | BN1188_RS18575 | -
NADK: NAD Kinase | ATP + NAD+ => ADP + H+ + NADP+ | cytoplasm | 2.7.1.23 | BN1188_RS06580 | -
NADK2: NAD kinase (dTTP) | dTTP + NAD+ => dTDP + H+ + NADP+ | cytoplasm | 2.7.1.23 | BN1188_RS06580 | -
THD1: NAD(P) transhydrogenase (B-specific) | NAD+ + NADPH <=> NADH + NADP+ | cytoplasm | 1.6.1.1 | BN1188_RS06925 or BN1188_RS06155 or BN1188_RS06160 or BN1188_RS06165 | -